Cellular respiration > oxidative phosphorylation > cytochrome c oxidase complex > core components > component COX6b
Calamus simplicifolius, MapMan bin assignment (PLAZA 5.0)

Identifier: 2.4.5.1.7
Parent bin: Cellular respiration > oxidative phosphorylation > cytochrome c oxidase complex > core components

Genes assigned to this bin (4):
CALSI_Maker00016707, CALSI_Maker00023266, CALSI_Maker00030309, CALSI_Maker00031285
